RNA biosynthesis > RNA polymerase II-dependent transcription > transcription co-activation > TAF module shared with SAGA/TFIId complexes > component TAF10
Brassica oleracea, MapMan bin assignment (PLAZA 5.0)

Identifier: 15.3.4.1.4
Parent bin: RNA biosynthesis > RNA polymerase II-dependent transcription > transcription co-activation > TAF module shared with SAGA/TFIId complexes

Genes assigned to this bin (2):
- BolC1t00713H
- BolC3t21083H
